Streptomycin biosynthesis - Klebsiella sp. CTHL.F3a
KEGG pathway klc00521
Organism: Klebsiella sp. CTHL.F3a (Prokaryotes > Bacteria > Enterobacteria > Klebsiella)
Genes are placed on KEGG's reference pathway by orthology. The organism may not use every step.
Class: Metabolism > Biosynthesis of other secondary metabolites

Streptomycin is an aminocyclitol-aminoglycoside antibiotic produced by Streptomyces griseus. Streptomycin consists of aminocyclitol (streptidine), 6-deoxyhexose (streptose), and N-methyl-L-glucosamine moieties, which are formed by independent biosynthetic pathways. All of the moieties are derived from D-glucose. The streptidine moiety is synthesized via myo-inositol, which is then oxidized at C-1 and transaminated to give scyllo-inosamine. After phosphorylation, the compound is transamidinated by arginine. The same procedure is repeated at the C-3 position. The streptose moiety is made from D-glucose via a dTDP-glucose pathway. The exact biosynthetic route for the N-methyl-L-glucosamine moiety is unknown, though the biosynthetic gene cluster have been proposed.

dTDP-L-Rha biosynthesis, Glc-1P => dTDP-L-Rha (module M00793, partly present):
(1) D-Glucose 1-phosphate => dTDP-glucose. dTTP + D-Glucose 1-phosphate <=> Diphosphate + dTDP-glucose (R02328, EC 2.7.7.24). Catalysed by glucose-1-phosphate thymidylyltransferase: rfbA (K7H21_26965).
(2) dTDP-glucose => dTDP-4-oxo-6-deoxy-D-glucose. dTDP-glucose <=> dTDP-4-oxo-6-deoxy-D-glucose + H2O (R06513, EC 4.2.1.46). Catalysed by dTDP-glucose 4,6-dehydratase: rffG (K7H21_26970).
(3) dTDP-4-oxo-6-deoxy-D-glucose => dTDP-4-dehydro-beta-L-rhamnose. Reaction R06514. No gene is listed for this step.
(4) dTDP-4-dehydro-beta-L-rhamnose => dTDP-L-rhamnose. Reaction R02777. No gene is listed for this step.

Further reactions:
- D-Glucose 1-phosphate <=> D-Glucose 6-phosphate (R08639, EC 5.4.2.2). Catalysed by phosphoglucomutase: pgm (K7H21_19795).
- 1D-myo-Inositol 3-phosphate => myo-Inositol. 1D-myo-Inositol 3-phosphate + H2O <=> myo-Inositol + Orthophosphate (R01187, EC 3.1.3.25). Catalysed by myo-inositol-1(or 4)-monophosphatase: suhB (K7H21_07130), K7H21_20220.
- myo-Inositol => 2,4,6/3,5-Pentahydroxycyclohexanone. myo-Inositol + NAD+ <=> 2,4,6/3,5-Pentahydroxycyclohexanone + NADH + H+ (R01183, EC 1.1.1.18). Catalysed by myo-inositol 2-dehydrogenase / D-chiro-inositol 1-dehydrogenase: K7H21_20825, K7H21_24945.
- D-Glucose => D-Glucose 6-phosphate. ATP + D-Glucose <=> ADP + D-Glucose 6-phosphate (R00299, EC 2.7.1.2). Catalysed by glucokinase: glk (K7H21_07820).
